A KEGG organism pathway
Organism: Cohnella candida (Prokaryotes > Bacteria > Bacilli > Cohnella)
The steps and any description are KEGG's general ones. This genome's genes are matched to them by orthology.

## Reactions
- Dhurrin => (S)-4-Hydroxymandelonitrile. Dhurrin + H2O <=> (S)-4-Hydroxymandelonitrile + beta-D-Glucose (R10035, EC 3.2.1.21). Catalysed by beta-glucosidase: EAV92_11050, EAV92_11080, EAV92_13095, EAV92_14670, EAV92_14680, bglX (EAV92_14710); beta-glucosidase: EAV92_02510, EAV92_02515, EAV92_14335, EAV92_21550.
- Glycine <=> L-Serine. 5,10-Methylenetetrahydrofolate + Glycine + H2O <=> Tetrahydrofolate + L-Serine (R00945, EC 2.1.2.1). Catalysed by glycine hydroxymethyltransferase: EAV92_17660.
- Prunasin => Mandelonitrile. Prunasin + H2O <=> Mandelonitrile + D-Glucose (R02558, EC 3.2.1.21). Catalysed by beta-glucosidase: EAV92_11050, EAV92_11080, EAV92_13095, EAV92_14670, EAV92_14680, bglX; beta-glucosidase: EAV92_02510, EAV92_02515, EAV92_14335, EAV92_21550.
- Amygdalin => Prunasin. Prunasin + D-Glucose <=> Amygdalin + H2O (R02985, EC 3.2.1.21). Catalysed by beta-glucosidase: EAV92_11050, EAV92_11080, EAV92_13095, EAV92_14670, EAV92_14680, bglX; beta-glucosidase: EAV92_02510, EAV92_02515, EAV92_14335, EAV92_21550.
- Lotaustralin => (2R)-2-Hydroxy-2-methylbutanenitrile. Lotaustralin + H2O <=> (2R)-2-Hydroxy-2-methylbutanenitrile + beta-D-Glucose (R10039, EC 3.2.1.21). Catalysed by beta-glucosidase: EAV92_11050, EAV92_11080, EAV92_13095, EAV92_14670, EAV92_14680, bglX; beta-glucosidase: EAV92_02510, EAV92_02515, EAV92_14335, EAV92_21550.
- Linamarin => Acetone cyanohydrin. Linamarin + H2O <=> Acetone cyanohydrin + beta-D-Glucose (R10040, EC 3.2.1.21). Catalysed by beta-glucosidase: EAV92_11050, EAV92_11080, EAV92_13095, EAV92_14670, EAV92_14680, bglX; beta-glucosidase: EAV92_02510, EAV92_02515, EAV92_14335, EAV92_21550.

The pathway described above: Cyanoamino acid metabolism - Cohnella candida
KEGG pathway coh00460
Class: Metabolism > Metabolism of other amino acids
